EMBL GEMs Actinocatenispora sera NRRL B 24477: Glyoxylate Metabolism
Organism: Actinocatenispora sera NRRL B 24477
3 reactions and 2 genes.
The model file names no subsystems; reactions are grouped by the subsystem or pathway that their identifiers have in BiGG, VMH, KEGG or MetaCyc, so a group may be only a fragment of its pathway.

1. Glycerate kinase (GLYCK), EC 2.7.1.31
   ATP + (R)-Glycerate => 3-Phospho-D-glycerate + ADP + H+  (cytosol)
   Genes: WP_030448893.1

2. Glycolate dehydrogenase (NAD) (GLYCLTDx), EC 1.1.1.79
   Glyoxylate + H+ + NADH => Glycolate + NAD+  (cytosol)
   Genes: WP_030445473.1

3. OXACOAL, EC 6.2.1.8
   ATP + CoA + Oxalate => AMP + Oxalyl-CoA + Diphosphate  (cytosol)

Genes: WP_030448893.1, WP_030445473.1